Selenocysteinyl-tRNA(Sec) biosynthesis in Cysteiniphilum litorale

Class: Aminoacyl-tRNA biosynthesis. Proteins placed by automatic annotation (unreviewed entries).

Sub-pathway: L-seryl-tRNA(Sec) from L-serine and tRNA(Sec)
Step 1 of 1: serine--tRNA ligase (EC 6.1.1.11). Genes: serS (GCM10010995_22010, A0A8J3EA65)
  tRNA(Ser) + L-serine + ATP = L-seryl-tRNA(Ser) + AMP + diphosphate + H(+) [RHEA:12292]
  tRNA(Sec) + L-serine + ATP = L-seryl-tRNA(Sec) + AMP + diphosphate + H(+) [RHEA:42580]
